A KEGG organism pathway
Organism: Lysinibacillus canaveralius 3P01SB
Derived from the reference map by orthology, which does not show that the pathway is active here.
Only part of this genome's gene assignments is listed here.

Reactions
  (R)-Methylmalonyl-CoA <=> Succinyl-CoA (R00833, EC 5.4.99.2). Catalysed by methylmalonyl-CoA mutase: scpA (AA0Y26_13705).
  Fumarate <=> (S)-Malate. (S)-Malate <=> Fumarate + H2O (R01082, EC 4.2.1.2). Catalysed by fumarate hydratase, class II: fumC (AA0Y26_00905).
  Acetyl-CoA => Pyruvate. 2 Reduced ferredoxin + Acetyl-CoA + CO2 + 2 H+ <=> 2 Oxidized ferredoxin + Pyruvate + CoA (R01196, EC 1.2.7.11). Catalysed by 2-oxoglutarate/2-oxoacid ferredoxin oxidoreductase subunit beta: AA0Y26_05080.
  Pyruvate => Oxaloacetate. ATP + Pyruvate + HCO3- <=> ADP + Orthophosphate + Oxaloacetate (R00344, EC 6.4.1.1). Catalysed by pyruvate carboxylase: pyc (AA0Y26_03840).
  Succinate => Succinyl-CoA. ATP + Succinate + CoA <=> ADP + Orthophosphate + Succinyl-CoA (R00405, EC 6.2.1.5). Catalysed by succinyl-CoA synthetase alpha subunit: sucD (AA0Y26_04430); succinyl-CoA synthetase beta subunit: sucC (AA0Y26_04425).
  Succinyl-CoA => 2-Oxoglutarate. 2 Reduced ferredoxin + Succinyl-CoA + CO2 + 2 H+ <=> 2 Oxidized ferredoxin + 2-Oxoglutarate + CoA (R01197, EC 1.2.7.11, 1.2.7.3). Catalysed by 2-oxoglutarate/2-oxoacid ferredoxin oxidoreductase subunit beta: AA0Y26_05080.
  2-Oxoglutarate => Isocitrate. Isocitrate + NADP+ <=> 2-Oxoglutarate + CO2 + NADPH + H+ (R00267, EC 1.1.1.42). Catalysed by isocitrate dehydrogenase: icd (AA0Y26_15990).

The pathway described above: Carbon fixation pathways in prokaryotes - Lysinibacillus canaveralius 3P01SB
KEGG pathway lcan00720
Class: Metabolism > Energy metabolism
